# Lipid metabolism > fatty acid biosynthesis > fatty acid desaturation

Organism: Vanilla planifolia
Source: MapMan bin assignment (PLAZA 5.0)

Lipid metabolism > fatty acid biosynthesis > fatty acid desaturation > electron supply (10):
- HPP92_000811
- HPP92_000892
- HPP92_004515
- HPP92_008083
- HPP92_008103
- HPP92_008131
- HPP92_014458
- HPP92_021373
- HPP92_022427
- HPP92_024404

Lipid metabolism > fatty acid biosynthesis > fatty acid desaturation > delta-9 stearoyl-ACP desaturase (8):
HPP92_000921, HPP92_006998, HPP92_006976, HPP92_014071, HPP92_006997, HPP92_014079, HPP92_011778, HPP92_000920

Lipid metabolism > fatty acid biosynthesis > fatty acid desaturation > delta-12/delta-15 fatty acid desaturase (FAD2/3/6-8) (6):
- HPP92_011098
- HPP92_011113
- HPP92_013790
- HPP92_013883
- HPP92_018955
- HPP92_016038

Identifier: 5.1.7
Parent bin: Lipid metabolism > fatty acid biosynthesis
Child terms with annotated genes: Lipid metabolism > fatty acid biosynthesis > fatty acid desaturation > electron supply (10); Lipid metabolism > fatty acid biosynthesis > fatty acid desaturation > delta-9 stearoyl-ACP desaturase (8); Lipid metabolism > fatty acid biosynthesis > fatty acid desaturation > delta-12/delta-15 fatty acid desaturase (FAD2/3/6-8) (6)
